Organism: Lingula anatina. Proteins placed by automatic annotation (unreviewed entries).

Other members. Genes: LOC106152427 (A0A1S3H618), LOC106152628 (A0A1S3H6W8), LOC106171462 (A0A1S3JA57), LOC106159406 (A0A2R2MM86)

Pathway: phospholipid metabolism (lipid metabolism) in Lingula anatina.
